# Kaladp0024s0417 targets

Organism: Kalanchoe laxiflora
Source: PlantRegMap
Method: promoter scan with the factor's binding motif, no further support

Genes with the motif in their promoter (479):
Kaladp0001s0059, Kaladp0001s0084, Kaladp0001s0174, Kaladp0001s0175, Kaladp0001s0182, Kaladp0001s0261, Kaladp0002s0030, Kaladp0003s0010, Kaladp0003s0063, Kaladp0004s0012, Kaladp0004s0013, Kaladp0004s0031, Kaladp0005s0047, Kaladp0006s0007, Kaladp0006s0099, Kaladp0007s0036, Kaladp0007s0037, Kaladp0008s0028, Kaladp0008s0054, Kaladp0008s0082, Kaladp0008s0085, Kaladp0008s0190, Kaladp0008s0231, Kaladp0008s0402, Kaladp0008s0433,
Kaladp0008s0435, Kaladp0008s0494, Kaladp0008s0604, Kaladp0008s0605, Kaladp0008s0606, Kaladp0008s0616, Kaladp0008s0665, Kaladp0008s0666, Kaladp0008s0667, Kaladp0008s0694, Kaladp0008s0696, Kaladp0008s0733, Kaladp0008s0772, Kaladp0008s0791, Kaladp0010s0020, Kaladp0010s0121, Kaladp0011s0072, Kaladp0011s0278, Kaladp0011s0288, Kaladp0011s0321, Kaladp0011s0381, Kaladp0011s0388, Kaladp0011s0444, Kaladp0011s0445, Kaladp0011s0548,
Kaladp0011s0550, Kaladp0011s0787, Kaladp0011s0874, Kaladp0011s1041, Kaladp0011s1080, Kaladp0011s1173, Kaladp0011s1208, Kaladp0011s1296, Kaladp0011s1355, Kaladp0013s0008, Kaladp0014s0041, Kaladp0015s0006, Kaladp0015s0036, Kaladp0016s0005, Kaladp0016s0010, Kaladp0016s0057, Kaladp0016s0144, Kaladp0016s0184, Kaladp0016s0206, Kaladp0016s0252, Kaladp0016s0263, Kaladp0016s0405, Kaladp0018s0032, Kaladp0018s0050, Kaladp0018s0059,
Kaladp0018s0127, Kaladp0018s0137, Kaladp0018s0265, Kaladp0019s0076, Kaladp0019s0141, Kaladp0020s0022, Kaladp0020s0163, Kaladp0020s0176, Kaladp0021s0077, Kaladp0022s0034, Kaladp0022s0066, Kaladp0022s0187, Kaladp0022s0215, Kaladp0024s0082, Kaladp0024s0098, Kaladp0024s0123, Kaladp0024s0403, Kaladp0024s0452, Kaladp0024s0504, Kaladp0024s0505, Kaladp0024s0734, Kaladp0024s0828, Kaladp0024s0879, Kaladp0024s0880, Kaladp0024s0887,
Kaladp0024s0950, Kaladp0024s0963, Kaladp0024s0994, Kaladp0026s0011, Kaladp0026s0100, Kaladp0026s0164, Kaladp0027s0001, Kaladp0027s0002, Kaladp0027s0040, Kaladp0028s0029, Kaladp0028s0056, Kaladp0029s0046, Kaladp0029s0062, Kaladp0029s0095, Kaladp0029s0135, Kaladp0030s0081, Kaladp0030s0111, Kaladp0031s0088, Kaladp0031s0150, Kaladp0032s0075, Kaladp0032s0125, Kaladp0032s0147, Kaladp0032s0164, Kaladp0032s0293, Kaladp0032s0355,
Kaladp0033s0062, Kaladp0033s0270, Kaladp0033s0327, Kaladp0033s0342, Kaladp0034s0055, Kaladp0034s0059, Kaladp0034s0112, Kaladp0034s0149, Kaladp0034s0150, Kaladp0034s0161, Kaladp0034s0195, Kaladp0034s0202, Kaladp0034s0231, Kaladp0036s0096, Kaladp0036s0128, Kaladp0036s0260, Kaladp0036s0301, Kaladp0037s0014, Kaladp0037s0117, Kaladp0037s0164, Kaladp0037s0165, Kaladp0037s0167, Kaladp0037s0168, Kaladp0037s0176, Kaladp0037s0214,
Kaladp0037s0248, Kaladp0037s0285, Kaladp0037s0424, Kaladp0037s0467, Kaladp0037s0500, Kaladp0038s0041, Kaladp0038s0052, Kaladp0038s0088, Kaladp0038s0110, Kaladp0038s0120, Kaladp0039s0099, Kaladp0039s0116, Kaladp0039s0224, Kaladp0039s0235, Kaladp0039s0251, Kaladp0039s0533, Kaladp0039s0540, Kaladp0039s0726, Kaladp0039s0731, Kaladp0039s0734, Kaladp0040s0065, Kaladp0040s0131, Kaladp0040s0216, Kaladp0040s0301, Kaladp0040s0314,
Kaladp0040s0315, Kaladp0040s0329, Kaladp0040s0334, Kaladp0040s0373, Kaladp0040s0498, Kaladp0040s0598, Kaladp0040s0616, Kaladp0040s0657, Kaladp0040s0667, Kaladp0042s0040, Kaladp0042s0088, Kaladp0042s0089, Kaladp0042s0114, Kaladp0042s0126, Kaladp0042s0318, Kaladp0043s0074, Kaladp0043s0088, Kaladp0043s0091, Kaladp0043s0132, Kaladp0043s0135, Kaladp0044s0005, Kaladp0045s0064, Kaladp0045s0183, Kaladp0045s0250, Kaladp0045s0310,
Kaladp0046s0111, Kaladp0046s0112, Kaladp0046s0318, Kaladp0047s0118, Kaladp0047s0130, Kaladp0047s0155, Kaladp0047s0215, Kaladp0047s0259, Kaladp0047s0274, Kaladp0048s0013, Kaladp0048s0083, Kaladp0048s0184, Kaladp0048s0510, Kaladp0048s0570, Kaladp0048s0858, Kaladp0048s0903, Kaladp0049s0021, Kaladp0050s0080, Kaladp0050s0198, Kaladp0050s0202, Kaladp0050s0250, Kaladp0053s0018, Kaladp0053s0051, Kaladp0053s0118, Kaladp0053s0145,
Kaladp0053s0391, Kaladp0053s0433, Kaladp0053s0448, Kaladp0053s0595, Kaladp0054s0020, Kaladp0054s0070, Kaladp0055s0022, Kaladp0055s0064, Kaladp0055s0133, Kaladp0055s0178, Kaladp0055s0183, Kaladp0055s0226, Kaladp0055s0246, Kaladp0055s0358, Kaladp0055s0361, Kaladp0055s0378, Kaladp0055s0399, Kaladp0055s0406, Kaladp0055s0436, Kaladp0055s0465, Kaladp0055s0497, Kaladp0057s0077, Kaladp0057s0131, Kaladp0057s0140, Kaladp0058s0006,
Kaladp0058s0200, Kaladp0058s0384, Kaladp0058s0385, Kaladp0059s0017, Kaladp0059s0032, Kaladp0059s0063, Kaladp0059s0296, Kaladp0059s0297, Kaladp0059s0331, Kaladp0059s0332, Kaladp0060s0113, Kaladp0060s0127, Kaladp0060s0191, Kaladp0060s0407, Kaladp0061s0076, Kaladp0061s0134, Kaladp0061s0171, Kaladp0062s0135, Kaladp0062s0139, Kaladp0062s0168, Kaladp0062s0189, Kaladp0063s0049, Kaladp0063s0050, Kaladp0064s0052, Kaladp0064s0053,
Kaladp0064s0099, Kaladp0064s0127, Kaladp0066s0050, Kaladp0067s0018, Kaladp0067s0080, Kaladp0067s0200, Kaladp0068s0062, Kaladp0068s0078, Kaladp0068s0222, Kaladp0068s0237, Kaladp0068s0243, Kaladp0068s0256, Kaladp0068s0276, Kaladp0070s0091, Kaladp0070s0092, Kaladp0070s0124, Kaladp0070s0150, Kaladp0070s0151, Kaladp0070s0183, Kaladp0071s0032, Kaladp0071s0040, Kaladp0071s0073, Kaladp0071s0162, Kaladp0071s0202, Kaladp0071s0256,
Kaladp0071s0269, Kaladp0071s0463, Kaladp0072s0022, Kaladp0072s0094, Kaladp0073s0046, Kaladp0073s0047, Kaladp0074s0029, Kaladp0074s0077, Kaladp0076s0069, Kaladp0076s0193, Kaladp0076s0341, Kaladp0079s0018, Kaladp0079s0030, Kaladp0079s0042, Kaladp0079s0122, Kaladp0079s0161, Kaladp0080s0070, Kaladp0080s0117, Kaladp0080s0119, Kaladp0081s0030, Kaladp0081s0252, Kaladp0081s0358, Kaladp0081s0370, Kaladp0081s0403, Kaladp0082s0004,
Kaladp0082s0005, Kaladp0082s0031, Kaladp0082s0064, Kaladp0082s0172, Kaladp0083s0032, Kaladp0083s0054, Kaladp0084s0047, Kaladp0084s0089, Kaladp0085s0120, Kaladp0086s0005, Kaladp0086s0053, Kaladp0087s0057, Kaladp0087s0176, Kaladp0087s0184, Kaladp0089s0106, Kaladp0089s0113, Kaladp0091s0030, Kaladp0091s0084, Kaladp0091s0132, Kaladp0092s0007, Kaladp0092s0064, Kaladp0092s0071, Kaladp0092s0133, Kaladp0093s0047, Kaladp0093s0052,
Kaladp0093s0084, Kaladp0093s0173, Kaladp0094s0143, Kaladp0094s0145, Kaladp0095s0031, Kaladp0095s0038, Kaladp0095s0113, Kaladp0095s0224, Kaladp0095s0246, Kaladp0095s0273, Kaladp0095s0281, Kaladp0095s0296, Kaladp0095s0298, Kaladp0095s0299, Kaladp0095s0360, Kaladp0095s0461, Kaladp0095s0672, Kaladp0095s0679, Kaladp0095s0691, Kaladp0095s0703, Kaladp0095s0764, Kaladp0095s0800, Kaladp0095s0856, Kaladp0096s0050, Kaladp0096s0061,
Kaladp0098s0045, Kaladp0098s0056, Kaladp0098s0086, Kaladp0098s0092, Kaladp0098s0093, Kaladp0098s0124, Kaladp0098s0151, Kaladp0098s0177, Kaladp0099s0024, Kaladp0100s0051, Kaladp0100s0070, Kaladp0100s0093, Kaladp0101s0012, Kaladp0101s0044, Kaladp0101s0106, Kaladp0101s0135, Kaladp0101s0176, Kaladp0101s0179, Kaladp0101s0180, Kaladp0101s0275, Kaladp0101s0307, Kaladp0102s0046, Kaladp0102s0101, Kaladp0103s0010, Kaladp0131s0008,
Kaladp0163s0001, Kaladp0168s0002, Kaladp0192s0025, Kaladp0192s0043, Kaladp0197s0003, Kaladp0203s0001, Kaladp0262s0019, Kaladp0278s0001, Kaladp0278s0033, Kaladp0351s0003, Kaladp0351s0023, Kaladp0356s0002, Kaladp0403s0001, Kaladp0403s0007, Kaladp0418s0021, Kaladp0418s0022, Kaladp0423s0008, Kaladp0433s0006, Kaladp0472s0038, Kaladp0481s0011, Kaladp0488s0020, Kaladp0490s0015, Kaladp0496s0013, Kaladp0515s0103, Kaladp0515s0148,
Kaladp0521s0002, Kaladp0538s0032, Kaladp0548s0002, Kaladp0550s0019, Kaladp0550s0025, Kaladp0550s0072, Kaladp0578s0003, Kaladp0630s0008, Kaladp0671s0011, Kaladp0674s0021, Kaladp0674s0022, Kaladp0674s0033, Kaladp0674s0040, Kaladp0674s0041, Kaladp0674s0104, Kaladp0674s0105, Kaladp0747s0010, Kaladp0778s0007, Kaladp0793s0001, Kaladp0802s0001, Kaladp0808s0041, Kaladp0809s0066, Kaladp0809s0107, Kaladp0824s0017, Kaladp0835s0002,
Kaladp0840s0036, Kaladp0840s0040, Kaladp0840s0041, Kaladp0863s0019, Kaladp0867s0042, Kaladp0868s0005, Kaladp0868s0013, Kaladp0871s0001, Kaladp0872s0037, Kaladp0878s0049, Kaladp0902s0007, Kaladp0902s0013, Kaladp0909s0001, Kaladp0911s0002, Kaladp0951s0004, Kaladp0964s0005, Kaladp0964s0007, Kaladp0967s0017, Kaladp0979s0002, Kaladp0979s0009, Kaladp1024s0001, Kaladp1071s0021, Kaladp1128s0002, Kaladp1183s0004, Kaladp1192s0002,
Kaladp1295s0025, Kaladp1298s0003, Kaladp1310s0002, Kaladp1324s0006
